A KEGG organism pathway
Organism: Nocardia mangyaensis (Prokaryotes > Bacteria > Actinomycetota > Nocardia)
Projected from a reference pathway through KEGG orthologs, so not all of it need apply to this organism.

Reactions
5-Oxopentanoate <=> Glutarate. 5-Oxopentanoate + NAD+ + H2O <=> Glutarate + NADH + H+ (R02401, EC 1.2.1.20). Catalysed by succinate-semialdehyde dehydrogenase / glutarate-semialdehyde dehydrogenase: gabD2 (BOX37_11165), BOX37_12595, BOX37_14305, BOX37_28640.
(S)-2-Hydroxyglutarate => 2-Oxoglutarate. (S)-2-Hydroxyglutarate + Quinone <=> 2-Oxoglutarate + Hydroquinone (R12217, EC 1.1.5.13). Catalysed by (S)-2-hydroxyglutarate dehydrogenase: BOX37_32210.
Glutaryl-CoA => Crotonoyl-CoA. Glutaryl-CoA + Electron-transferring flavoprotein <=> Crotonoyl-CoA + Reduced electron-transferring flavoprotein + CO2 (R02488, EC 1.3.8.6). Catalysed by glutaryl-CoA dehydrogenase: BOX37_25970.
Crotonoyl-CoA => (S)-3-Hydroxybutanoyl-CoA. (S)-3-Hydroxybutanoyl-CoA <=> Crotonoyl-CoA + H2O (R03026, EC 4.2.1.17). Catalysed by enoyl-CoA hydratase: BOX37_05160, BOX37_22985; 3-hydroxyacyl-CoA dehydrogenase / enoyl-CoA hydratase / 3-hydroxybutyryl-CoA epimerase: BOX37_01270, BOX37_15490.
(S)-3-Hydroxybutanoyl-CoA <=> Acetoacetyl-CoA. (S)-3-Hydroxybutanoyl-CoA + NAD+ <=> Acetoacetyl-CoA + NADH + H+ (R01975, EC 1.1.1.35). Catalysed by 3-hydroxyacyl-CoA dehydrogenase / enoyl-CoA hydratase / 3-hydroxybutyryl-CoA epimerase: BOX37_01270, BOX37_15490.
Acetoacetyl-CoA => Acetyl-CoA. 2 Acetyl-CoA <=> CoA + Acetoacetyl-CoA (R00238, EC 2.3.1.9). Catalysed by acetyl-CoA C-acetyltransferase: BOX37_01265, BOX37_02345, BOX37_12915, BOX37_15485, BOX37_17555, BOX37_17575, BOX37_18325, BOX37_18365, BOX37_25230, BOX37_26030, BOX37_31375, BOX37_32075.
L-2-Aminoadipate 6-semialdehyde <=> L-2-Aminoadipate (R13037). Catalysed by L-aminoadipate-semialdehyde dehydrogenase: BOX37_04820.
Enzyme N6-(dihydrolipoyl)lysine => Enzyme N6-(lipoyl)lysine. Enzyme N6-(dihydrolipoyl)lysine + NAD+ <=> Enzyme N6-(lipoyl)lysine + NADH + H+ (R07618, EC 1.8.1.4). Catalysed by dihydrolipoyl dehydrogenase: BOX37_20080, BOX37_30195.
4-Trimethylammoniobutanal => 4-Trimethylammoniobutanoate. 4-Trimethylammoniobutanal + NAD+ + H2O <=> 4-Trimethylammoniobutanoate + NADH + H+ (R03283, EC 1.2.1.3). Catalysed by aldehyde dehydrogenase (NAD+): BOX37_18225, BOX37_21990, BOX37_31475.

The pathway described above: Lysine degradation - Nocardia mangyaensis
KEGG pathway nsl00310
Class: Metabolism > Amino acid metabolism
